Organism: Dissulfurispira thermophila T55J, genome GCF_014701235.1 (Other_Bacteria); 10 of 11 orthologous groups of one pathway present.

- IlvA, Threonine deaminase (COG1171; EC 4.3.1.19): JTV28_RS09040 (WP_203472026.1, 393 aa)
  L-threonine = 2-oxobutanoate + NH4(+)
- IlvB, Acetolactate synthase large subunit (COG0028; EC 2.2.1.6): JTV28_RS05965 (WP_203473677.1, 579 aa)
  2 pyruvate + H(+) = (2S)-2-acetolactate + CO2
- IlvH, Acetolactate synthase small subunit (COG0440; EC 2.2.1.6): JTV28_RS05970 (WP_203473678.1, 162 aa)
  2 pyruvate + H(+) = (2S)-2-acetolactate + CO2
- IlvC, Ketol-acid reductoisomerase (COG0059; EC 1.1.1.86): JTV28_RS04165 (WP_277950199.1, 338 aa)
  (1) (2R)-2,3-dihydroxy-3-methylbutanoate + NADP(+) = (2S)-2-acetolactate + NADPH + H(+). (2) (2R,3R)-2,3-dihydroxy-3-methylpentanoate + NADP(+) = (S)-2-ethyl-2-hydroxy-3-oxobutanoate + NADPH + H(+)
- IlvD, Dihydroxyacid dehydratase (COG0129; EC 4.2.1.9): JTV28_RS05250 (WP_203473548.1, 552 aa)
  (2R)-2,3-dihydroxy-3-methylbutanoate = 3-methyl-2-oxobutanoate + H2O
- LeuA, Isopropylmalate synthase (COG0119; EC 2.3.3.13): JTV28_RS02090 (WP_203472976.1, 522 aa), JTV28_RS04140 (WP_203473347.1, 500 aa), JTV28_RS05975 (WP_203473679.1, 411 aa)
  3-methyl-2-oxobutanoate + acetyl-CoA + H2O = (2S)-2-isopropylmalate + CoA + H(+)
- LeuC, 3-isopropylmalate dehydratase large subunit (COG0065; EC 4.2.1.33): JTV28_RS04135 (WP_203473346.1, 419 aa)
  (2R,3S)-3-isopropylmalate = (2S)-2-isopropylmalate
- LeuD, 3-isopropylmalate dehydratase small subunit (COG0066; EC 4.2.1.33): JTV28_RS11660 (WP_203472503.1, 167 aa)
  (2R,3S)-3-isopropylmalate = (2S)-2-isopropylmalate
- IlvE, Branched-chain amino acid aminotransferase (COG0115; EC 2.6.1.42): JTV28_RS00790 (WP_203472741.1, 303 aa), JTV28_RS03585 (WP_203473246.1, 305 aa)
  L-leucine + 2-oxoglutarate = 4-methyl-2-oxopentanoate + L-glutamate
- AspB, Alanine aminotransferase (COG0436; EC 2.6.1.2): JTV28_RS02025 (WP_203472964.1, 392 aa), JTV28_RS08325 (WP_203471897.1, 396 aa), JTV28_RS11700 (WP_242455788.1, 388 aa)
  L-alanine + 2-oxoglutarate = pyruvate + L-glutamate
Not found in this genome: TyrB (COG1448)

Pathway or system: Isoleucine, leucine, valine biosynthesis.
